Fatty acid beta-oxidation in Exserohilum turcica Et28A

Class: Lipid metabolism. Proteins placed by automatic annotation (unreviewed entries).

Member: enoyl-CoA hydratase 2 (EC 4.2.1.119); (3R)-hydroxyacyl-CoA dehydrogenase (EC 1.1.1.n12). Genes: SETTUDRAFT_164201 (R0IEP6)
  a (3R)-3-hydroxyacyl-CoA = a (2E)-enoyl-CoA + H2O [RHEA:26526]
  a (3R)-3-hydroxyacyl-CoA + NAD(+) = a 3-oxoacyl-CoA + NADH + H(+) [RHEA:32711]
Other members. Genes: SETTUDRAFT_162264 (R0KUZ9)
